Complex: Predicted complex MGST1-PDCD1LG2
Organism: Homo sapiens
Complex Portal accession: CPX-21409

Components:
MGST1 (Microsomal glutathione S-transferase 1, UniProt P10620)
PDCD1LG2 (Programmed cell death 1 ligand 2, UniProt Q9BQ51)

hu.MAP: huMAP3_03695.1
Evidence: machine learning method evidence used in automatic assertion (ECO:0008004)